# Phenylalanine metabolism - Woeseia oceani
KEGG pathway woc00360
Organism: Woeseia oceani (Prokaryotes > Bacteria > other Gammaproteobacteria > Woeseia)
Projected from a reference pathway through KEGG orthologs, so not all of it need apply to this organism.
Class: Metabolism > Amino acid metabolism

Reactions:
trans-Cinnamate => cis-3-(3-Carboxyethenyl)-3,5-cyclohexadiene-1,2-diol. trans-Cinnamate + Oxygen + NADH + H+ <=> cis-3-(3-Carboxyethenyl)-3,5-cyclohexadiene-1,2-diol + NAD+ (R06783, EC 1.14.12.19). Catalysed by 3-phenylpropionate/trans-cinnamate dioxygenase ferredoxin reductase component: BA177_07100.
trans-3-Hydroxycinnamate => trans-2,3-Dihydroxycinnamate. trans-3-Hydroxycinnamate + Oxygen + NADH + H+ <=> trans-2,3-Dihydroxycinnamate + H2O + NAD+ (R06787, EC 1.14.13.127). Catalysed by 3-(3-hydroxy-phenyl)propionate hydroxylase: BA177_04230.
Phenylacetyl-CoA => 2-(1,2-Epoxy-1,2-dihydrophenyl)acetyl-CoA. Phenylacetyl-CoA + Oxygen + NADPH + H+ <=> 2-(1,2-Epoxy-1,2-dihydrophenyl)acetyl-CoA + H2O + NADP+ (R09838, EC 1.14.13.149). Catalysed by ring-1,2-phenylacetyl-CoA epoxidase subunit PaaA: BA177_11440; ring-1,2-phenylacetyl-CoA epoxidase subunit PaaB: BA177_11445; ring-1,2-phenylacetyl-CoA epoxidase subunit PaaC: BA177_11450; ring-1,2-phenylacetyl-CoA epoxidase subunit PaaD: BA177_11455; ring-1,2-phenylacetyl-CoA epoxidase subunit PaaE: BA177_11460.
2-(1,2-Epoxy-1,2-dihydrophenyl)acetyl-CoA <=> 2-Oxepin-2(3H)-ylideneacetyl-CoA (R09837, EC 5.3.3.18). Catalysed by 2-(1,2-epoxy-1,2-dihydrophenyl)acetyl-CoA isomerase: BA177_11750.
2-Oxepin-2(3H)-ylideneacetyl-CoA => 3-Oxo-5,6-dehydrosuberyl-CoA semialdehyde. 2-Oxepin-2(3H)-ylideneacetyl-CoA + H2O <=> 3-Oxo-5,6-dehydrosuberyl-CoA semialdehyde (R09836, EC 3.3.2.12). Catalysed by oxepin-CoA hydrolase / 3-oxo-5,6-dehydrosuberyl-CoA semialdehyde dehydrogenase: BA177_11425.
3-Oxo-5,6-dehydrosuberyl-CoA semialdehyde => 3-Oxo-5,6-dehydrosuberyl-CoA. 3-Oxo-5,6-dehydrosuberyl-CoA semialdehyde + NADP+ + H2O <=> 3-Oxo-5,6-dehydrosuberyl-CoA + NADPH + H+ (R09820, EC 1.2.1.91). Catalysed by oxepin-CoA hydrolase / 3-oxo-5,6-dehydrosuberyl-CoA semialdehyde dehydrogenase: BA177_11425.
3-Oxo-5,6-dehydrosuberyl-CoA => 5-Carboxy-2-pentenoyl-CoA. 3-Oxo-5,6-dehydrosuberyl-CoA + CoA <=> 5-Carboxy-2-pentenoyl-CoA + Acetyl-CoA (R09839, EC 2.3.1.223). Catalysed by 2-(1,2-epoxy-1,2-dihydrophenyl)acetyl-CoA isomerase: BA177_11750.
3-(3-Hydroxyphenyl)propanoic acid => 3-(2,3-Dihydroxyphenyl)propanoate. 3-(3-Hydroxyphenyl)propanoic acid + Oxygen + NADH + H+ <=> 3-(2,3-Dihydroxyphenyl)propanoate + H2O + NAD+ (R06786, EC 1.14.13.127). Catalysed by 3-(3-hydroxy-phenyl)propionate hydroxylase: BA177_04230.
Phenylpropanoate => cis-3-(Carboxy-ethyl)-3,5-cyclo-hexadiene-1,2-diol. Phenylpropanoate + Oxygen + NADH + H+ <=> cis-3-(Carboxy-ethyl)-3,5-cyclo-hexadiene-1,2-diol + NAD+ (R06782, EC 1.14.12.19). Catalysed by 3-phenylpropionate/trans-cinnamate dioxygenase ferredoxin reductase component: BA177_07100.
Phenylacetyl-CoA => Phenylacetic acid. Phenylacetyl-CoA + H2O <=> Phenylacetic acid + CoA (R09840, EC 3.1.2.-). Catalysed by acyl-CoA thioesterase: BA177_11435.
Phenylpyruvate <=> L-Phenylalanine. L-Phenylalanine + 2-Oxoglutarate <=> Phenylpyruvate + L-Glutamate (R00694, EC 2.6.1.1, 2.6.1.9). Catalysed by aspartate aminotransferase: BA177_17630, BA177_09805; aspartate aminotransferase: BA177_15190; histidinol-phosphate aminotransferase: BA177_09030, BA177_09695.
D-Phenylalanine => Phenylpyruvate. D-Phenylalanine + H2O + Quinone <=> Phenylpyruvate + Ammonia + Hydroquinone (R01374, EC 1.4.5.1). Catalysed by D-amino-acid dehydrogenase: BA177_02665, BA177_06245.
Phenylpyruvate => 2-Hydroxyphenylacetate. Phenylpyruvate + Oxygen <=> 2-Hydroxyphenylacetate + CO2 (R01372, EC 1.13.11.27). Catalysed by 4-hydroxyphenylpyruvate dioxygenase: BA177_07920.
2-Phenylacetamide => Phenylacetic acid. 2-Phenylacetamide + H2O <=> Phenylacetic acid + Ammonia (R02540, EC 3.5.1.4). Catalysed by amidase: BA177_04125, BA177_03325.
L-Phenylalanine => 2-Phenylacetamide. L-Phenylalanine + Oxygen <=> 2-Phenylacetamide + CO2 (R00698, EC 1.11.1.21). Catalysed by catalase-peroxidase: BA177_13820.
L-Phenylalanine => Phenethylamine. L-Phenylalanine <=> Phenethylamine + CO2 (R00699, EC 4.1.1.28). Catalysed by aromatic-L-amino-acid/L-tryptophan decarboxylase: BA177_08620.
Phenethylamine <=> Phenylacetaldehyde. Phenethylamine + Oxygen + H2O <=> Phenylacetaldehyde + Ammonia + Hydrogen peroxide (R02613, EC 1.4.3.4). Catalysed by monoamine oxidase: BA177_16820, BA177_03575, BA177_07130.
